Organism: Punica granatum
Source: MapMan bin assignment (PLAZA 5.0)

Genes assigned to this bin (1):
- PGR004G2571

MapMan bin: Solute transport > carrier-mediated transport > APC superfamily > NCS-1 family > nucleobase cation transporter (PLUTO)
Identifier: 24.2.3.2.1
Parent bin: Solute transport > carrier-mediated transport > APC superfamily > NCS-1 family
